L-lysine biosynthesis via DAP pathway in Massilia litorea

Class: Amino-acid biosynthesis. Proteins placed by automatic annotation (unreviewed entries).

Sub-pathway: (S)-tetrahydrodipicolinate from L-aspartate
Step 1 of 4: aspartate kinase (EC 2.7.2.4). Genes: LPB04_20295 (A0A7L9U598)
  L-aspartate + ATP = 4-phospho-L-aspartate + ADP [RHEA:23776]
Step 2 of 4: aspartate-semialdehyde dehydrogenase (EC 1.2.1.11). Genes: asd (LPB04_12225, A0A7L9TYU1)
  L-aspartate 4-semialdehyde + phosphate + NADP(+) = 4-phospho-L-aspartate + NADPH + H(+) [RHEA:24284]
Step 3 of 4: 4-hydroxy-tetrahydrodipicolinate synthase (EC 4.3.3.7). Genes: dapA (LPB04_11985, A0A7L9TY94)
  L-aspartate 4-semialdehyde + pyruvate = (2S,4S)-4-hydroxy-2,3,4,5-tetrahydrodipicolinate + H2O + H(+) [RHEA:34171]
Step 4 of 4: 4-hydroxy-tetrahydrodipicolinate reductase (EC 1.17.1.8). Genes: dapB (LPB04_07635, A0A7L9UAL0)
  (S)-2,3,4,5-tetrahydrodipicolinate + NAD(+) + H2O = (2S,4S)-4-hydroxy-2,3,4,5-tetrahydrodipicolinate + NADH + H(+) [RHEA:35323]
  (S)-2,3,4,5-tetrahydrodipicolinate + NADP(+) + H2O = (2S,4S)-4-hydroxy-2,3,4,5-tetrahydrodipicolinate + NADPH + H(+) [RHEA:35331]

Sub-pathway: LL-2,6-diaminopimelate from (S)-tetrahydrodipicolinate (succinylase route)
Step 1 of 3: 2,3,4,5-tetrahydropyridine-2,6-dicarboxylate N-succinyltransferase (EC 2.3.1.117). Genes: dapD (LPB04_13670, A0A7L9TZF6)
  (S)-2,3,4,5-tetrahydrodipicolinate + succinyl-CoA + H2O = (S)-2-succinylamino-6-oxoheptanedioate + CoA [RHEA:17325]
Step 3 of 3: succinyl-diaminopimelate desuccinylase (EC 3.5.1.18). Genes: dapE (LPB04_13650, A0A7L9U1U3)
  N-succinyl-(2S,6S)-2,6-diaminopimelate + H2O = (2S,6S)-2,6-diaminopimelate + succinate [RHEA:22608]

Sub-pathway: DL-2,6-diaminopimelate from LL-2,6-diaminopimelate
Step 1 of 1: diaminopimelate epimerase (EC 5.1.1.7). Genes: dapF (LPB04_07125, A0A7L9UAC0)
  (2S,6S)-2,6-diaminopimelate = meso-2,6-diaminopimelate [RHEA:15393]

Sub-pathway: L-lysine from DL-2,6-diaminopimelate
Step 1 of 1: diaminopimelate decarboxylase (EC 4.1.1.20). Genes: lysA (LPB04_03720, A0A7L9U6C6)
  meso-2,6-diaminopimelate + H(+) = L-lysine + CO2 [RHEA:15101]
